# Other glycan degradation - Enterococcus saccharolyticus
KEGG pathway esy00511
Organism: Enterococcus saccharolyticus (Prokaryotes > Bacteria > Bacilli > Enterococcus)
Derived from the reference map by orthology, which does not show that the pathway is active here.
Only part of this genome's gene assignments is listed here.
Class: Metabolism > Glycan biosynthesis and metabolism

[Genes]
* ACMHDP_12355: alpha-mannosidase [K01191; EC 3.2.1.24]
